Triacylglycerol biosynthesis in Oidiodendron maius Zn

Class: Glycerolipid metabolism. Proteins placed by automatic annotation (unreviewed entries).

Member: diacylglycerol O-acyltransferase (EC 2.3.1.20). Genes: OIDMADRAFT_39127 (A0A0C3D059)
  an acyl-CoA + a 1,2-diacyl-sn-glycerol = a triacyl-sn-glycerol + CoA [RHEA:10868]
